Organism: Vanilla planifolia
Source: MapMan bin assignment (PLAZA 5.0)

Component THOC1/HPR1 (2):
HPP92_005051 HPP92_005075

Component THOC2/Tho2 (1):
HPP92_004743

Component THOC3/Tex1 (2):
HPP92_020471, HPP92_026162

Component THOC5 (1):
HPP92_016717

Component THOC6 (1):
HPP92_007651

Component THOC7 (1):
HPP92_017562

MapMan bin: RNA processing > messenger ribonucleoparticle (mRNP) export > TREX/THO mRNP trafficking complex > THO subcomplex
Identifier: 16.10.1.1
Parent bin: RNA processing > messenger ribonucleoparticle (mRNP) export > TREX/THO mRNP trafficking complex
Child terms with annotated genes: RNA processing > messenger ribonucleoparticle (mRNP) export > TREX/THO mRNP trafficking complex > THO subcomplex > component THOC1/HPR1 (2); RNA processing > messenger ribonucleoparticle (mRNP) export > TREX/THO mRNP trafficking complex > THO subcomplex > component THOC2/Tho2 (1); RNA processing > messenger ribonucleoparticle (mRNP) export > TREX/THO mRNP trafficking complex > THO subcomplex > component THOC3/Tex1 (2); RNA processing > messenger ribonucleoparticle (mRNP) export > TREX/THO mRNP trafficking complex > THO subcomplex > component THOC5 (1); RNA processing > messenger ribonucleoparticle (mRNP) export > TREX/THO mRNP trafficking complex > THO subcomplex > component THOC6 (1); RNA processing > messenger ribonucleoparticle (mRNP) export > TREX/THO mRNP trafficking complex > THO subcomplex > component THOC7 (1)
